One subsystem of 2008672.3 (emmamglass/ProbioticsAndWomensHealth), a genome-scale metabolic model of Avrilella dinanensis: 11 reactions and 14 genes.
The model file names no subsystems; reactions are grouped by the subsystem or pathway that their identifiers have in BiGG, VMH, KEGG or MetaCyc, so a group may be only a fragment of its pathway.
The model names genes by KEGG entries, such as este:HNV03_03640. These are probably homologs, not this organism's own genes.

reaction | equation | compartment | EC | gene rule | PMID
Shikimate 5-Dehydrogenase | Shikimate + NADP ⇌ 3-Dehydroshikimate + NADPH + H+ | cytosol | 1.1.1.25, 1.1.1.282 | este:HNV03_03640 or puv:PUV_21100 or ptp:RCA23_c30470 | -
3-DEHYDROQUINATE-DEHYDRATASE-RXN | 5-Dehydroquinate ⇌ H2O + 3-Dehydroshikimate | cytosol | 4.2.1.10 | pdi:BDI_3301 or puv:PUV_21100 | -
3-Dehydroquinate-Synthase-Rxn.D | DAHP → 5-Dehydroquinate + Phosphate | cytosol | 4.2.3.4 | kos:KORDIASMS9_03455 | -
L-arogenate:2-oxoglutarate aminotransferase | Pretyrosine + Oxaloacetate ⇌ L-Aspartate + Prephenate | cytosol | 2.6.1.57, 2.6.1.78 | mdv:C5Q96_00430 | -
ATP:shikimate 3-phosphotransferase | ATP + Shikimate ⇌ ADP + H+ + 3-phosphoshikimate | cytosol | 2.7.1.71 | mpw:MPR_2852 | -
3-Phosphoshikimate 1-Carboxyvinyltransferase | 3-phosphoshikimate + Phosphoenolpyruvate → 5-O--1-Carboxyvinyl-3-phosphoshikimate + Phosphate | cytosol | 2.5.1.19 | fsn:GS03_01050 or emg:BBD33_02220 or rar:RIA_1481 | -
Chorismate Synthase | 5-O--1-Carboxyvinyl-3-phosphoshikimate → Phosphate + Chorismate | cytosol | 4.2.3.5 | fpsz:AMR72_01755 | -
ANS | L-Glutamine + Chorismate → Pyruvate + L-Glutamate + H+ + Anthranilate | cytosol | 4.1.3.27 | fsn:GS03_01736 | -
ANPRT | Anthranilate + PRPP → N-5-phosphoribosyl-anthranilate + PPi + H+ | cytosol | 2.4.2.18 | daa:AKL17_1428 | -
Chorismate Pyruvate-Lyase (Amino-Accepting; Anthranilate-Forming) | NH3 + Chorismate → H2O + Pyruvate + H+ + Anthranilate | cytosol | 4.1.3.27 | fsn:GS03_01736 | -
Chorismate Mutase | Chorismate → Prephenate | cytosol | 5.4.99.5 | fat:DVK85_03240 | -

Genes: fsn:GS03_01050, emg:BBD33_02220, rar:RIA_1481, este:HNV03_03640, puv:PUV_21100, ptp:RCA23_c30470, kos:KORDIASMS9_03455, pdi:BDI_3301, fpsz:AMR72_01755, daa:AKL17_1428, fsn:GS03_01736, fat:DVK85_03240, mdv:C5Q96_00430, mpw:MPR_2852

Subsystem: Phenylalanine, tyrosine and tryptophan biosynthesis